A KEGG organism pathway
Organism: Tetragenococcus koreensis (Prokaryotes > Bacteria > Bacilli > Tetragenococcus)
Derived from the reference map by orthology, which does not show that the pathway is active here.

[Reactions]
  Benzoyl phosphate => Benzoate. Benzoyl phosphate + H2O <=> Benzoate + Orthophosphate (R01421, EC 3.6.1.7). Catalysed by acylphosphatase: C7K43_04820.
  Benzamide => Benzoate. Benzamide + H2O <=> Benzoate + Ammonia (R05590, EC 3.5.1.4). Catalysed by amidase: C7K43_02470.
  Gallate => 1,2,3-Trihydroxybenzene. Gallate <=> 1,2,3-Trihydroxybenzene + CO2 (R03247, EC 4.1.1.59). Catalysed by gallate decarboxylase subunit C: C7K43_12565; gallate decarboxylase subunit B: C7K43_12560; gallate decarboxylase subunit D: C7K43_12555.

Name of this pathway: Aminobenzoate degradation - Tetragenococcus koreensis
KEGG pathway tkr00627
Class: Metabolism > Xenobiotics biodegradation and metabolism
